Clusters of the STRING functional association network
Organism: Capsella rubella
Each line gives the genes, then the name.

R0FND4_9BRAS, R0FNU6_9BRAS, R0FXU0_9BRAS, R0FZX9_9BRAS, R0G3V4_9BRAS, R0G4P3_9BRAS, R0GBV7_9BRAS, R0GEM1_9BRAS, R0GQA4_9BRAS, R0GQY3_9BRAS, R0GXH7_9BRAS, R0H3G0_9BRAS, R0H412_9BRAS, R0H456_9BRAS, R0H5X8_9BRAS, R0H7S9_9BRAS, R0HAL2_9BRAS, R0HGC8_9BRAS, R0HHG2_9BRAS, R0HM68_9BRAS, R0HN31_9BRAS, R0HSM8_9BRAS, R0HSV5_9BRAS, R0HSY4_9BRAS, R0IC76_9BRAS, R0IDL7_9BRAS, R0IEF7_9BRAS -> Mixed, incl. Gluconeogenesis, and Enolase
R0FND4_9BRAS, R0FNU6_9BRAS, R0FXU0_9BRAS, R0FZX9_9BRAS, R0G4P3_9BRAS, R0GBV7_9BRAS, R0GQY3_9BRAS, R0GXH7_9BRAS, R0H412_9BRAS, R0H7S9_9BRAS, R0HAL2_9BRAS, R0HGC8_9BRAS, R0HHG2_9BRAS, R0HM68_9BRAS, R0HN31_9BRAS, R0HSY4_9BRAS, R0IDL7_9BRAS, R0IEF7_9BRAS -> Gluconeogenesis, and Insulin effects increased synthesis of Xylulose-5-Phosphate
R0FND4_9BRAS, R0GQY3_9BRAS, R0GXH7_9BRAS, R0HAL2_9BRAS, R0HN31_9BRAS, R0IDL7_9BRAS -> Transaldolase activity, and Transketolase, bacterial-like
R0FXU0_9BRAS, R0FZX9_9BRAS, R0GBV7_9BRAS, R0HGC8_9BRAS, R0IEF7_9BRAS -> Mixed, incl. Phosphoglycerate kinase, and Triosephosphate isomerase
R0GEM1_9BRAS, R0H456_9BRAS, R0H5X8_9BRAS, R0HSV5_9BRAS, R0IC76_9BRAS -> Enolase, and Phosphoglycerate mutase activity
R0EVQ9_9BRAS, R0EW31_9BRAS, R0FPD8_9BRAS, R0GT41_9BRAS, R0INR3_9BRAS -> Mixed, incl. glucose-6-phosphate isomerase activity, and 3-hydroxyisobutyrate dehydrogenase-related, conserved site
R0EUC5_9BRAS, R0EWI5_9BRAS, R0EXP9_9BRAS, R0F1E4_9BRAS, R0F3C0_9BRAS, R0FEA3_9BRAS, R0FEB7_9BRAS, R0FKU9_9BRAS, R0FNE8_9BRAS, R0FUG1_9BRAS, R0G3X5_9BRAS, R0G5S3_9BRAS, R0GAL2_9BRAS, R0GPU9_9BRAS, R0GR03_9BRAS, R0GRG3_9BRAS, R0GUF7_9BRAS, R0GUP3_9BRAS, R0GZW2_9BRAS, R0H0D6_9BRAS, R0H345_9BRAS, R0H3E3_9BRAS, R0H4C2_9BRAS, R0H611_9BRAS, R0HDB1_9BRAS, R0HH53_9BRAS, R0HWI9_9BRAS, R0IA96_9BRAS, R0ID17_9BRAS, R0ID91_9BRAS, R0IIA1_9BRAS, R0IM73_9BRAS -> Malate metabolic process, and Phosphoenolpyruvate carboxykinase activity
R0EUC5_9BRAS, R0EXP9_9BRAS, R0F1E4_9BRAS, R0F3C0_9BRAS, R0FKU9_9BRAS, R0FNE8_9BRAS, R0FUG1_9BRAS, R0G5S3_9BRAS, R0GAL2_9BRAS, R0GR03_9BRAS, R0GRG3_9BRAS, R0GUF7_9BRAS, R0GUP3_9BRAS, R0GZW2_9BRAS, R0H345_9BRAS, R0H3E3_9BRAS, R0H4C2_9BRAS, R0H611_9BRAS, R0HDB1_9BRAS, R0HH53_9BRAS, R0HWI9_9BRAS, R0IA96_9BRAS, R0ID17_9BRAS, R0ID91_9BRAS, R0IIA1_9BRAS, R0IM73_9BRAS -> Malate dehydrogenase activity, and Phosphoenolpyruvate carboxykinase activity
R0EXP9_9BRAS, R0FKU9_9BRAS, R0FNE8_9BRAS, R0G5S3_9BRAS, R0GAL2_9BRAS, R0GR03_9BRAS, R0GRG3_9BRAS, R0GUF7_9BRAS, R0GUP3_9BRAS, R0GZW2_9BRAS, R0H345_9BRAS, R0H3E3_9BRAS, R0H611_9BRAS, R0HDB1_9BRAS, R0HH53_9BRAS, R0ID17_9BRAS, R0ID91_9BRAS, R0IIA1_9BRAS, R0IM73_9BRAS -> Malate dehydrogenase activity, and Phosphoenolpyruvate carboxylase
R0EXP9_9BRAS, R0FKU9_9BRAS, R0G5S3_9BRAS, R0GAL2_9BRAS, R0GRG3_9BRAS, R0GUF7_9BRAS, R0GZW2_9BRAS, R0H345_9BRAS, R0H611_9BRAS, R0HH53_9BRAS, R0ID91_9BRAS, R0IIA1_9BRAS, R0IM73_9BRAS -> Malate dehydrogenase activity, and NAD-dependent formate dehydrogenase
R0EXP9_9BRAS, R0GAL2_9BRAS, R0H345_9BRAS, R0H611_9BRAS, R0HH53_9BRAS, R0ID91_9BRAS, R0IM73_9BRAS -> Malate metabolic process
R0G5S3_9BRAS, R0GRG3_9BRAS, R0GUF7_9BRAS, R0GZW2_9BRAS, R0IIA1_9BRAS -> NAD-dependent formate dehydrogenase, and Lactate/malate dehydrogenase, NAD binding domain
R0EUC5_9BRAS, R0F1E4_9BRAS, R0F3C0_9BRAS, R0FUG1_9BRAS, R0H4C2_9BRAS, R0HWI9_9BRAS, R0IA96_9BRAS -> Phosphoenolpyruvate carboxykinase activity, and Pyruvate phosphate dikinase, AMP/ATP-binding
R0EY11_9BRAS, R0FB17_9BRAS, R0FIN2_9BRAS, R0FRM3_9BRAS, R0G6G2_9BRAS, R0G7F5_9BRAS, R0GB28_9BRAS, R0GFI1_9BRAS, R0GI07_9BRAS, R0GQA6_9BRAS, R0GWZ4_9BRAS, R0GXD6_9BRAS, R0GYR4_9BRAS, R0H7U9_9BRAS, R0HAF1_9BRAS, R0HAT6_9BRAS, R0HC19_9BRAS, R0HCM5_9BRAS, R0I261_9BRAS, R0I955_9BRAS, R0IBT9_9BRAS, R0IJB6_9BRAS, R0IK29_9BRAS, R0IL56_9BRAS -> Pentose-phosphate shunt, and Ribose-phosphate pyrophosphokinase, bacterial-type
R0FB17_9BRAS, R0FIN2_9BRAS, R0G7F5_9BRAS, R0GFI1_9BRAS, R0GWZ4_9BRAS, R0H7U9_9BRAS, R0HAT6_9BRAS, R0I261_9BRAS, R0I955_9BRAS, R0IJB6_9BRAS, R0IK29_9BRAS -> Pentose-phosphate shunt, oxidative branch
R0FB17_9BRAS, R0FIN2_9BRAS, R0GWZ4_9BRAS, R0H7U9_9BRAS, R0I955_9BRAS, R0IK29_9BRAS -> Pentose-phosphate shunt, oxidative branch
R0EY11_9BRAS, R0FRM3_9BRAS, R0G6G2_9BRAS, R0GB28_9BRAS, R0GI07_9BRAS, R0GQA6_9BRAS, R0GXD6_9BRAS, R0HAF1_9BRAS, R0HC19_9BRAS, R0HCM5_9BRAS -> Pentose-phosphate shunt, non-oxidative branch, and Ribose-phosphate pyrophosphokinase, bacterial-type
R0EY11_9BRAS, R0GI07_9BRAS, R0GQA6_9BRAS, R0HAF1_9BRAS, R0HCM5_9BRAS -> Ribose-phosphate pyrophosphokinase, bacterial-type, and Ribose 5-phosphate isomerase, type A
